A KEGG organism pathway
Organism: Sciurus vulgaris (Eurasian red squirrel)
The steps and any description are KEGG's general ones. This genome's genes are matched to them by orthology.
Only part of this genome's gene assignments is listed here.

Reaction sequence 1
(1) Triacylglycerol => 1,2-Diacyl-sn-glycerol. Triacylglycerol + H2O <=> 1,2-Diacyl-sn-glycerol + Fatty acid (R02250, EC 3.1.1.3). Catalysed by pancreatic triacylglycerol lipase: ACX6B4_021655 (306659223); pancreatic lipase-related protein 1: ACX6B4_021657 (306659225); pancreatic lipase-related protein 2: ACX6B4_021756 (306659324); patatin-like phospholipase domain-containing protein 2: PNPLA2 (306640249); endothelial lipase: LIPG (306642953).
(2) 1,2-Diacyl-sn-glycerol => 1-Acylglycerol. 1,2-Diacyl-sn-glycerol + H2O <=> 1-Acylglycerol + Fatty acid (R02687, EC 3.1.1.3). Catalysed by pancreatic triacylglycerol lipase: ACX6B4_021655; pancreatic lipase-related protein 1: ACX6B4_021657; pancreatic lipase-related protein 2: ACX6B4_021756; patatin-like phospholipase domain-containing protein 2: PNPLA2; endothelial lipase: LIPG.
(3) 1-Acylglycerol => Glycerol. 1-Acylglycerol + H2O <=> Glycerol + Fatty acid (R01351, EC 3.1.1.23). Catalysed by abhydrolase domain-containing protein 16A: ABHD16A (306665464).

Reaction sequence 2 (genes listed for only part of it)
(1) sn-Glycerol 3-phosphate => 1-Acyl-sn-glycerol 3-phosphate. Reaction R00851.
(2) 1-Acyl-sn-glycerol 3-phosphate => Phosphatidate. Phosphatidate + CoA <=> 1-Acyl-sn-glycerol 3-phosphate + Acyl-CoA (R02241, EC 2.3.1.51). Catalysed by lysocardiolipin and lysophospholipid acyltransferase: LCLAT1 (306643714); lysophosphatidic acid acyltransferase / lysophosphatidylinositol acyltransferase: AGPAT4 (306666491), AGPAT3 (306670521); lysophosphatidiate acyltransferase: AGPAT5 (306662315).
(3) Phosphatidate => 1,2-Diacyl-sn-glycerol. Phosphatidate + H2O <=> 1,2-Diacyl-sn-glycerol + Orthophosphate (R02239, EC 3.1.3.4). Catalysed by phospholipid phosphatase: PLPP3 (306638751), PLPP2 (306646748), PLPP1 (306664425); phosphatidate phosphatase LPIN: LPIN2 (306642520), LPIN1 (306644497), LPIN3 (306654734); diacylglycerol diphosphate phosphatase / phosphatidate phosphatase: PLPP4 (306659318), PLPP5 (306661608).
(4) 1,2-Diacyl-sn-glycerol => Triacylglycerol. Triacylglycerol + CoA <=> 1,2-Diacyl-sn-glycerol + Acyl-CoA (R02251, EC 2.3.1.20). Catalysed by diacylglycerol O-acyltransferase 2: DGAT2 (306640659); 2-acylglycerol O-acyltransferase 3: MOGAT3 (306650076).

Further reactions
* 1-Acylglycerol => 1,2-Diacyl-sn-glycerol. Acyl-CoA + 1-Acylglycerol <=> CoA + 1,2-Diacyl-sn-glycerol (R03755, EC 2.3.1.22). Catalysed by 2-acylglycerol O-acyltransferase 3: MOGAT3; 2-acylglycerol O-acyltransferase 2: MOGAT2 (306638729), ACX6B4_012509 (306650077); 2-acylglycerol O-acyltransferase 1: MOGAT1 (306656579); DGAT1/2-independent enzyme synthesizing storage lipids: TMEM68 (306659363).
* 1,2-Diacyl-sn-glycerol => Phosphatidate. ATP + 1,2-Diacyl-sn-glycerol <=> ADP + Phosphatidate (R02240, EC 2.7.1.107). Catalysed by diacylglycerol kinase (ATP): DGKG (306637802), DGKZ (306640070), DGKK (306651750), DGKE (306656332), DGKD (306656720), DGKH (306659129), DGKA (306661529), DGKI (306667465), DGKB (306668478), DGKQ (306669688).
* Digalactosyl-diacylglycerol => 1,2-Diacyl-3-beta-D-galactosyl-sn-glycerol. Digalactosyl-diacylglycerol + H2O <=> 1,2-Diacyl-3-beta-D-galactosyl-sn-glycerol + D-Galactose (R04470, EC 3.2.1.22). Catalysed by alpha-galactosidase: GLA (306651421).
* 1-Acylglycerol => 1,2-Diacyl-sn-glycerol. 2,3-Dehydroacyl-CoA + 1-Acylglycerol <=> CoA + 1,2-Diacyl-sn-glycerol (R03756, EC 2.3.1.22). Catalysed by 2-acylglycerol O-acyltransferase 3: MOGAT3; 2-acylglycerol O-acyltransferase 2: MOGAT2, ACX6B4_012509; 2-acylglycerol O-acyltransferase 1: MOGAT1; DGAT1/2-independent enzyme synthesizing storage lipids: TMEM68.
* Glycerone => Glycerone phosphate. ATP + Glycerone <=> ADP + Glycerone phosphate (R01011, EC 2.7.1.29). Catalysed by triose/dihydroxyacetone kinase / FAD-AMP lyase (cyclizing): TKFC (306640067).
* Glycerol <=> D-Glyceraldehyde. Glycerol + NAD+ <=> D-Glyceraldehyde + NADH + H+ (R01036, EC 1.1.1.21). Catalysed by aldehyde reductase: ACX6B4_003739 (306641307), AKR1B1 (306667517), AKR1B10 (306667518).
* D-Glyceraldehyde <=> D-Glycerate. D-Glyceraldehyde + NAD+ + H2O <=> D-Glycerate + NADH + H+ (R01752, EC 1.2.1.3). Catalysed by aldehyde dehydrogenase family 9 member A1: ALDH9A1 (306642285).
* D-Glycerate => 2-Phospho-D-glycerate. D-Glycerate + ATP <=> 2-Phospho-D-glycerate + ADP (R08572, EC 2.7.1.165). Catalysed by glycerate 2-kinase: GLYCTK (306638147).
* Glycerol <=> D-Glyceraldehyde. Glycerol + NADP+ <=> D-Glyceraldehyde + NADPH + H+ (R01041, EC 1.1.1.2, 1.1.1.21). Catalysed by alcohol dehydrogenase (NADP+): AKR1A1 (306647271); aldehyde reductase: ACX6B4_003739, AKR1B1, AKR1B10.

The pathway described above: Glycerolipid metabolism - Sciurus vulgaris (Eurasian red squirrel)
KEGG pathway svul00561
Class: Metabolism > Lipid metabolism

Modules complete in this genome
* Acylglycerol degradation (M00098)
